Proline biosynthesis in Paraneptunicella aestuarii NBU2194

Genome GCF_019900845.1 (Gammaproteobacteria); 4 of 4 orthologous groups present.

- ProB, Glutamate 5-kinase (COG0263; EC 2.7.2.11): KIH87_RS08625 (WP_232361126.1, 373 aa), KIH87_RS17245 (WP_232359094.1, 368 aa)
- ProA, Gamma-glutamyl phosphate reductase (COG0014; EC 1.2.1.41): KIH87_RS08620 (WP_232361125.1, 415 aa), KIH87_RS17240 (WP_232359093.1, 416 aa)
- ProC, Pyrroline-5-carboxylate reductase (COG0345; EC 1.5.1.2): KIH87_RS05330 (WP_232360504.1, 272 aa)
- OCDMu, Ornithine cyclodeaminase (COG2423; EC 4.3.1.12): KIH87_RS09795 (WP_232361354.1, 354 aa)
